A KEGG organism pathway
Organism: Anopheles nili (Eukaryotes > Animals > Insects > Diptera)
Genes are placed on KEGG's reference pathway by orthology. The organism may not use every step.
Only part of this genome's gene assignments is listed here.

[Interactions and regulation (reference wiring, genes placed by orthology)]
  Ras85D activates Pi3K92E.
  Pi3K92E activates Phosphatidylinositol-3,4,5-trisphosphate.
  Phosphatidylinositol-3,4,5-trisphosphate activates Akt.
  Akt activates Ac3/Adcy8/Ac13E.
  Akt activates Tor/raptor by phosphorylation.
  Akt indirectly activates alc/128731396 [PRKAA].
  Ac3/Adcy8/Ac13E activates 3',5'-Cyclic AMP.
  alc/128731396 [PRKAA] inhibits Tor/raptor.
  Tor/raptor activates S6k by phosphorylation.
  S6k inhibits fkh.
  fkh induces expression of Sod2 and 128725533 [katE].

[Genes]
  Pi3K92E (128728487): phosphatidylinositol-4,5-bisphosphate 3-kinase catalytic subunit alpha/beta/delta [K00922; EC 2.7.1.153]
  128721088: heat shock protein 70 B2 isoform X1 [K03283]
  128724071: heat shock protein 70 B2-like isoform X1 [K03283]
  128725533: catalase [K03781; EC 1.11.1.6]
  Akt (128722049): RAC serine/threonine-protein kinase [K04456; EC 2.7.11.1]
  Sod2 (128720650): superoxide dismutase, Fe-Mn family [K04564; EC 1.15.1.1]
  S6k (128725069): ribosomal protein S6 kinase beta [K04688; EC 2.7.11.1]
  HDAC1 (128726975): histone deacetylase 1/2 [K06067; EC 3.5.1.98]
  128731396: 5'-AMP-activated protein kinase, catalytic alpha subunit [K07198; EC 2.7.11.31]
  alc (128725997): 5'-AMP-activated protein kinase, regulatory beta subunit [K07199]
  Tor (128725265): serine/threonine-protein kinase mTOR [K07203; EC 2.7.11.1]
  raptor (128722802): regulatory associated protein of mTOR [K07204]
  Ras85D (128732111): GTPase KRas [K07827]
  fkh (128720616): forkhead box protein A2, hepatocyte nuclear factor 3-beta [K08035]
  Ac3 (128723591): adenylate cyclase 3 [K08043; EC 4.6.1.1]
  Adcy8 (128722014): adenylate cyclase 8 [K08048; EC 4.6.1.1]
  Ac13E (128728772): adenylate cyclase 9 [K08049; EC 4.6.1.1]
  Atg5 (128721701): autophagy-related protein 5 [K08339]
  128726813: protein lethal(2)essential for life-like isoform X1 [K09542]

This pathway is Longevity regulating pathway - multiple species - Anopheles nili.
KEGG pathway anil04213
Class: Organismal Systems > Aging
